Organism: Thiopseudomonas denitrificans. Proteins placed by automatic annotation (unreviewed entries).

Sub-pathway: UDP from UMP (UMPK route)
Step 1 of 1: UMP kinase (EC 2.7.4.22). Genes: pyrH (DFQ45_102252, A0A4R6U912)
  UMP + ATP = UDP + ADP [RHEA:24400]

Sub-pathway: CTP from UDP
Step 2 of 2: CTP synthase (glutamine hydrolyzing) (EC 6.3.4.2). Genes: pyrG (DFQ45_104151, A0A4R6TZ02)
  UTP + L-glutamine + ATP + H2O = CTP + L-glutamate + ADP + phosphate + 2 H(+) [RHEA:26426]
  L-glutamine + H2O = L-glutamate + NH4(+) [RHEA:15889]
  UTP + NH4(+) + ATP = CTP + ADP + phosphate + 2 H(+) [RHEA:16597]

Pathway: CTP biosynthesis via de novo pathway (pyrimidine metabolism) in Thiopseudomonas denitrificans.
